Organism: Punica granatum
Source: MapMan bin assignment (PLAZA 5.0)

Genes assigned to this bin (1):
- PGR119G0568

MapMan bin: Redox homeostasis > controlled reactive oxygen generation > xanthine dehydrogenase
Identifier: 10.1.2
Parent bin: Redox homeostasis > controlled reactive oxygen generation
